# DNA damage response > nonhomologous end-joining (NHEJ) repair > Ku70-Ku80 helicase complex

Organism: Brassica oleracea
Source: MapMan bin assignment (PLAZA 5.0)

DNA damage response > nonhomologous end-joining (NHEJ) repair > Ku70-Ku80 helicase complex > component KU70 (1):
BolC5t30234H

DNA damage response > nonhomologous end-joining (NHEJ) repair > Ku70-Ku80 helicase complex > component KU80 (1):
BolC8t47375H

Identifier: 14.4.1
Parent bin: DNA damage response > nonhomologous end-joining (NHEJ) repair
Child terms with annotated genes: DNA damage response > nonhomologous end-joining (NHEJ) repair > Ku70-Ku80 helicase complex > component KU70 (1); DNA damage response > nonhomologous end-joining (NHEJ) repair > Ku70-Ku80 helicase complex > component KU80 (1)
